DTTP biosynthesis in Actinocatenispora rupis

Class: Pyrimidine metabolism. Proteins placed by automatic annotation (unreviewed entries).

Member: thymidylate synthase (EC 2.1.1.45). Genes: thyA (Aru02nite_09000, A0A8J3N8E9)
  dUMP + (6R)-5,10-methylene-5,6,7,8-tetrahydrofolate = 7,8-dihydrofolate + dTMP [RHEA:12104]
Member: thymidylate synthase (FAD) (EC 2.1.1.148). Genes: thyX (Aru02nite_01000, A0A8J3J0F2)
  dUMP + (6R)-5,10-methylene-5,6,7,8-tetrahydrofolate + NADPH + H(+) = dTMP + (6S)-5,6,7,8-tetrahydrofolate + NADP(+) [RHEA:29043]
